Organism: Aspergillus sergii. Proteins placed by automatic annotation (unreviewed entries).

Member: purine-nucleoside phosphorylase (EC 2.4.2.1). Genes: BDV39DRAFT_141903 (A0A5N6WR00)
  a purine D-ribonucleoside + phosphate = a purine nucleobase + alpha-D-ribose 1-phosphate [RHEA:19805]

Pathway: purine nucleoside salvage (purine metabolism) in Aspergillus sergii.
